A KEGG organism pathway
Organism: Sulfurihydrogenibium sp. YO3AOP1 (Prokaryotes > Bacteria > Aquificota > Sulfurihydrogenibium)
Projected from a reference pathway through KEGG orthologs, so not all of it need apply to this organism.

Genes
* SYO3AOP1_1599: RNA chaperone Hfq [K03666]
* SYO3AOP1_1308: RNA chaperone Hfq [K03666]
* SYO3AOP1_1246: anthranilate synthase component I [K01657; EC 4.1.3.27]
* SYO3AOP1_0201: glutamine amidotransferase of anthranilate synthase [K01658; EC 4.1.3.27]
* SYO3AOP1_0145: AMP-dependent synthetase and ligase [K01897; EC 6.2.1.3]
* SYO3AOP1_0945: riboflavin biosynthesis protein RibD [K11752; EC 3.5.4.26, 1.1.1.193]
* SYO3AOP1_0310: RND efflux system, outer membrane lipoprotein, NodT family [K18139]
* SYO3AOP1_0639: extracellular solute-binding protein family 5 [K02035]
* SYO3AOP1_1446: binding-protein-dependent transport systems inner membrane component [K02033]
* SYO3AOP1_1445: binding-protein-dependent transport systems inner membrane component [K02034]
* SYO3AOP1_0386: oligopeptide/dipeptide ABC transporter, ATPase subunit [K02032]
* SYO3AOP1_0976: 60 kDa inner membrane insertion protein [K03217]
* SYO3AOP1_0304: preprotein translocase, SecE subunit [K03073]
* SYO3AOP1_1154: preprotein translocase, SecG subunit [K03075]
* SYO3AOP1_0271: preprotein translocase, SecY subunit [K03076]
* SYO3AOP1_0147: preprotein translocase, YajC subunit [K03210]
* SYO3AOP1_0194: preprotein translocase, SecA subunit [K03070; EC 7.4.2.8]
* SYO3AOP1_0382: signal recognition particle-docking protein FtsY [K03110]
* SYO3AOP1_0638: signal recognition particle protein [K03106; EC 3.6.5.4]

The pathway described above: Quorum sensing - Sulfurihydrogenibium sp. YO3AOP1
KEGG pathway sul02024
Class: Cellular Processes > Cellular community - prokaryotes

Quorum sensing (QS) is a regulatory system that allows bacteria to share information about cell density and adjust gene expression accordingly. All QS bacteria produce and release chemical signal molecules called autoinducers (AIs) that increase in concentration as a function of cell density. The most commonly studied AIs belong to one of the following three categories: acylated homoserine lactones, also referred to as AI-1, used by Gram-negative bacteria; peptide signals, used by Gram-positive bacteria; and AI-2, used by both Gram-negative and Gram-positive bacteria. QS can be divided into at least 4 steps: production of AIs by the bacterial cell; release of AIs, either actively or passively, into the surrounding environment; recognition of AIs by specific receptors; and leading to changes in gene regulation once they exceed a threshold concentration. The processes controlled by QS include virulence, competence, conjugation, antibiotic production, motility, sporulation, and biofilm formation.
